EMBL GEMs Hyunsoonleella jejuensis DSM 21035: Methionine Metabolism
Organism: Hyunsoonleella jejuensis DSM 21035
16 reactions and 13 genes.
The model file names no subsystems; reactions are grouped by the subsystem or pathway that their identifiers have in BiGG, VMH, KEGG or MetaCyc, so a group may be only a fragment of its pathway.

1. Homoserine O trans acetylase (HSERTA), EC 2.3.1.31
   Acetyl-CoA + L-Homoserine ⇌ CoA + O Acetyl L homoserine  (cytosol)

2. O acetylhomoserine  thiol  lyase (AHSERL2), EC 2.5.1.49
   Hydrogen sulfide + O Acetyl L homoserine → Acetate + H+ + L-Homocysteine  (cytosol)
   Genes: WP_092576025.1

3. Adenosylhomocysteinase (AHCi), EC 3.3.1.1
   S-Adenosyl-L-homocysteine + H2O ⇌ Adenosine + L-Homocysteine  (cytosol)
   Genes: WP_092575426.1

4. Cystathionine beta synthase (CYSTS), EC 4.2.1.22
   L-Homocysteine + L-Serine → L-Cystathionine + H2O  (cytosol)
   Genes: WP_092578569.1

5. Cystathionine b-lyase (CYSTL), EC 4.4.1.8
   L-Cystathionine + H2O → L-Homocysteine + Ammonium + Pyruvate  (cytosol)

6. Methionine synthase (METS), EC 2.1.1.13
   5-Methyltetrahydrofolate + L-Homocysteine → H+ + L-Methionine + 5,6,7,8-Tetrahydrofolate  (cytosol)
   Genes: WP_092576078.1

7. Methionine adenosyltransferase (METAT), EC 2.5.1.6
   ATP + H2O + L-Methionine → S-Adenosyl-L-methionine + Phosphate + Diphosphate  (cytosol)
   Genes: WP_092573937.1

8. Cytosine 5 methyltransferase (CYTOM), EC 2.1.1.37
   S-Adenosyl-L-methionine + Cytosine ⇌ S-Adenosyl-L-homocysteine + H+ + 5-Methylcytosine  (cytosol)

9. Methionine g lyase (METGL), EC 4.4.1.11
   H2O + L-Methionine → 2-Oxobutanoate + Ammonium + Methanethiol  (cytosol)
   Genes: WP_092576031.1

10. Methionine oxidation (spontaneous) (METOX1s)
   Hydrogen peroxide + L-Methionine → H2O + L-Methionine Sulfoxide  (cytosol)
   Genes: none (spontaneous)

11. L-methionine-S-oxide reductase (METSOXR1), EC 1.8.4.14
   L-Methionine Sulfoxide + Reduced thioredoxin → H2O + L-Methionine + Oxidized thioredoxin  (cytosol)
   Genes: WP_092575955.1 or WP_092578083.1 or (WP_092574431.1 and WP_092577713.1) or (WP_092575749.1 and WP_092577713.1) or (WP_092577713.1 and WP_092579865.1)

12. Methionine oxidation 2 (spontaneous) (METOX2s)
   Hydrogen peroxide + L-Methionine → H2O + L-methionine-R-sulfoxide  (cytosol)
   Genes: none (spontaneous)

13. L-methionine-R-sulfoxide reductase (METSOXR2), EC 1.8.4.14
   L-methionine-R-sulfoxide + Reduced thioredoxin → H2O + L-Methionine + Oxidized thioredoxin  (cytosol)
   Genes: WP_092578083.1 or (WP_092574431.1 and WP_092575952.1) or (WP_092575749.1 and WP_092575952.1) or (WP_092575952.1 and WP_092579865.1)

14. METS (METS_1), EC 2.1.1.13
   5-Methyltetrahydrofolate + L-Homocysteine → L-Methionine + 5,6,7,8-Tetrahydrofolate  (cytosol)
   Genes: WP_092576078.1

15. Homoserine O-succinyltransferase (HSST), EC 2.3.1.46
   L-Homoserine + Succinyl-CoA → CoA + O-Succinyl-L-homoserine  (cytosol)

16. O-succinylhomoserine lyase (L-cysteine) (SHSL1), EC 2.5.1.48
   L-Cysteine + O-Succinyl-L-homoserine → L-Cystathionine + H+ + Succinate  (cytosol)
   Genes: WP_092576025.1